Aminobenzoate degradation in unclassified Sutterella (metagenomic species pangenome msp_0967)
Subsystem of Gut microbiome atlas model msp_0967, a genome-scale metabolic model of unclassified Sutterella (metagenomic species pangenome msp_0967). It holds 5 reactions.
The model file names no subsystems; reactions are grouped by the subsystem or pathway that their identifiers have in BiGG, VMH, KEGG or MetaCyc, so a group may be only a fragment of its pathway.

reaction | equation | compartment | EC | gene rule | PMID
rxn02808: anthranilyl-CoA,NADH:oxygen oxidoreductase (de-aromatizing) | 2 NADH + O2 + 2 H+ + Anthranilyl-CoA -> H2O + 2 NAD + 2-Amino-5-oxo-cyclohex-1-enecarboxy-CoA | cytosol | 1.14.13.40 | - | -
rxn02809: anthranilyl-CoA,NADH:oxygen oxidoreductase (de-aromatizing) | 2 NADPH + O2 + 2 H+ + Anthranilyl-CoA -> H2O + 2 NADP + 2-Amino-5-oxo-cyclohex-1-enecarboxy-CoA | cytosol | 1.14.13.40 | - | -
rxn03558: NADPH:p-benzoquinone oxidoreductase | NADPH + H+ + Chinone -> NADP + Quinol | cytosol | 1.6.5.6, 1.6.5.2 | - | -
rxn03869: Acylamide aminohydrolase | H2O + Benzamide -> NH3 + Benzoate | cytosol | 3.5.1.4 | - | -
rxn03870: Nitrile aminohydrolase | 2 H2O + Cyanobenzene <-> NH3 + Benzoate | cytosol | 3.5.5.1 | - | -